Terpenoid backbone biosynthesis - Carnobacterium viridans
KEGG pathway cvd00900
Organism: Carnobacterium viridans (Prokaryotes > Bacteria > Bacilli > Carnobacterium)
Projected from a reference pathway through KEGG orthologs, so not all of it need apply to this organism.
Only part of this genome's gene assignments is listed here.
Class: Metabolism > Metabolism of terpenoids and polyketides

[C5 isoprenoid biosynthesis, mevalonate pathway (module M00095, partly present)]
Step 1: Acetyl-CoA <=> Acetoacetyl-CoA. 2 Acetyl-CoA <=> CoA + Acetoacetyl-CoA (R00238, EC 2.3.1.9). Catalysed by acetyl-CoA C-acetyltransferase: LHA31_00145, LHA31_08535.
Step 2: Acetoacetyl-CoA + Acetyl-CoA => (S)-3-Hydroxy-3-methylglutaryl-CoA. Reaction R01978.
Step 3: (S)-3-Hydroxy-3-methylglutaryl-CoA => (R)-Mevalonate. Reaction R02082.
Step 4: (R)-Mevalonate => (R)-5-Phosphomevalonate. ATP + (R)-Mevalonate <=> ADP + (R)-5-Phosphomevalonate (R02245, EC 2.7.1.36). Catalysed by mevalonate kinase: mvk (LHA31_09930).
Step 5: (R)-5-Phosphomevalonate => (R)-5-Diphosphomevalonate. ATP + (R)-5-Phosphomevalonate <=> ADP + (R)-5-Diphosphomevalonate (R03245, EC 2.7.4.2). Catalysed by phosphomevalonate kinase: LHA31_09920.
Step 6: (R)-5-Diphosphomevalonate => Isopentenyl diphosphate. ATP + (R)-5-Diphosphomevalonate <=> ADP + Orthophosphate + Isopentenyl diphosphate + CO2 (R01121, EC 4.1.1.33). Catalysed by diphosphomevalonate decarboxylase: mvaD (LHA31_09925).
Step 7: Isopentenyl diphosphate <=> Dimethylallyl diphosphate (R01123, EC 5.3.3.2). Catalysed by isopentenyl-diphosphate Delta-isomerase: fni (LHA31_09915).

[C5 isoprenoid biosynthesis, non-mevalonate pathway (module M00096, partly present)]
Step 1: D-Glyceraldehyde 3-phosphate + Pyruvate <=> 1-Deoxy-D-xylulose 5-phosphate. Reaction R05636.
Step 2: 1-Deoxy-D-xylulose 5-phosphate => 2-C-Methyl-D-erythritol 4-phosphate. Reaction R05688.
Step 3: 2-C-Methyl-D-erythritol 4-phosphate => 4-(Cytidine 5'-diphospho)-2-C-methyl-D-erythritol. 2-C-Methyl-D-erythritol 4-phosphate + CTP <=> 4-(Cytidine 5'-diphospho)-2-C-methyl-D-erythritol + Diphosphate (R05633, EC 2.7.7.60). Catalysed by 2-C-methyl-D-erythritol 4-phosphate cytidylyltransferase: ispD (LHA31_06980).
Step 4: 4-(Cytidine 5'-diphospho)-2-C-methyl-D-erythritol => 2-Phospho-4-(cytidine 5'-diphospho)-2-C-methyl-D-erythritol. 4-(Cytidine 5'-diphospho)-2-C-methyl-D-erythritol + ATP <=> 2-Phospho-4-(cytidine 5'-diphospho)-2-C-methyl-D-erythritol + ADP (R05634, EC 2.7.1.148). Catalysed by 4-diphosphocytidyl-2-C-methyl-D-erythritol kinase: ispE (LHA31_06180).
Step 5: 2-Phospho-4-(cytidine 5'-diphospho)-2-C-methyl-D-erythritol => 2-C-Methyl-D-erythritol 2,4-cyclodiphosphate. 2-Phospho-4-(cytidine 5'-diphospho)-2-C-methyl-D-erythritol <=> 2-C-Methyl-D-erythritol 2,4-cyclodiphosphate + CMP (R05637, EC 4.6.1.12). Catalysed by 2-C-methyl-D-erythritol 2,4-cyclodiphosphate synthase: ispF (LHA31_06985).
Step 6: 2-C-Methyl-D-erythritol 2,4-cyclodiphosphate => 1-Hydroxy-2-methyl-2-butenyl 4-diphosphate. Reaction R08689 or R10859.
Step 7: 1-Hydroxy-2-methyl-2-butenyl 4-diphosphate => Isopentenyl diphosphate. Reaction R05884.
Step 8: Isopentenyl diphosphate <=> Dimethylallyl diphosphate. Reaction R01123 (fni), as in step 7 of module M00095.

[Further reactions]
- trans,trans-Farnesyl diphosphate => di-trans,poly-cis-Undecaprenyl diphosphate. trans,trans-Farnesyl diphosphate + 8 Isopentenyl diphosphate <=> di-trans,poly-cis-Undecaprenyl diphosphate + 8 Diphosphate (R06447, EC 2.5.1.31). Catalysed by undecaprenyl diphosphate synthase: LHA31_01360.
